Glycolysis in Haematospirillum jordaniae H5569

Genome GCF_001611975.1 (Alphaproteobacteria); 11 of 18 orthologous groups present.

- Glk, Glucokinase (COG0837; EC 2.7.1.2): AY555_RS09945 (WP_066136257.1, 340 aa)
- Pgi, Glucose-6-phosphate isomerase (COG0166; EC 5.3.1.9): AY555_RS05370 (WP_066134393.1, 548 aa)
- PfkA, 6-phosphofructokinase, ATP- or PPi-dependent (COG0205; EC 2.7.1.11;EC 2.7.1.90): AY555_RS07695 (WP_066135329.1, 373 aa)
- RbsK, 6-phosphofructokinase, ribokinase family (COG0524; EC 2.7.1.11): AY555_RS04620 (WP_066134053.1, 332 aa)
- Fba, Fructose bisphosphate aldolase, class II (COG0191; EC 4.1.2.13): AY555_RS09300 (WP_066135958.1, 354 aa)
- TpiA, Triosephosphate isomerase (COG0149; EC 5.3.1.1): AY555_RS08885 (WP_066135757.1, 253 aa)
- GapA, Glyceraldehyde-3-phosphate dehydrogenase (COG0057; EC 1.2.1.12): AY555_RS02065 (WP_066132786.1, 335 aa)
- Pgk, 3-phosphoglycerate kinase (COG0126; EC 2.7.2.3): AY555_RS02070 (WP_066132789.1, 397 aa)
- GpmI, Phosphoglycerate mutase, BPG-independent (COG0696; EC 5.4.2.12): AY555_RS03460 (WP_066133494.1, 527 aa)
- Eno, Enolase (COG0148; EC 4.2.1.11): AY555_RS08865 (WP_066135745.1, 425 aa)
- PykF, Pyruvate kinase (COG0469; EC 2.7.1.40): AY555_RS09055 (WP_066136852.1, 474 aa)
Not found in this genome: Hxk (COG5026), OxdD (COG2140), Pfk2 (COG4809), Fba1 (COG3588), FbaB (COG1830), GpmA (COG0588), ApgM (COG3635)
